Pyridoxine 5'-phosphate biosynthesis in Trachymyrmex septentrionalis

Class: Cofactor biosynthesis. Proteins placed by automatic annotation (unreviewed entries).

Sub-pathway: pyridoxine 5'-phosphate from D-erythrose 4-phosphate
Step 3 of 5: phosphoserine transaminase (EC 2.6.1.52). Genes: ALC56_02326 (A0A151K0Q2)
  4-(phosphooxy)-L-threonine + 2-oxoglutarate = (R)-3-hydroxy-2-oxo-4-phosphooxybutanoate + L-glutamate [RHEA:16573]
  O-phospho-L-serine + 2-oxoglutarate = 3-phosphooxypyruvate + L-glutamate [RHEA:14329]
